UMP biosynthesis via salvage pathway in Schleiferilactobacillus shenzhenensis LY-73

Class: Pyrimidine metabolism. Proteins placed by automatic annotation (unreviewed entries).

Sub-pathway: UMP from uracil
Step 1 of 1: uracil phosphoribosyltransferase (EC 2.4.2.9). Genes: upp (L248_0097, U4TX79)
  UMP + diphosphate = 5-phospho-alpha-D-ribose 1-diphosphate + uracil [RHEA:13017]

Sub-pathway: UMP from uridine
Step 1 of 1: uridine/cytidine kinase (EC 2.7.1.48). Genes: udk (L248_2600, U4TVV4)
  uridine + ATP = UMP + ADP + H(+) [RHEA:16825]
  cytidine + ATP = CMP + ADP + H(+) [RHEA:24674]
